IMP biosynthesis via de novo pathway in Cryomyces minteri

Class: Purine metabolism. Proteins placed by automatic annotation (unreviewed entries).

Sub-pathway: 5-amino-1-(5-phospho-D-ribosyl)imidazole from N(2)-formyl-N(1)-(5-phospho-D-ribosyl)glycinamide
Step 1 of 2: phosphoribosylformylglycinamidine synthase (EC 6.3.5.3). Genes: B0A49_05182 (A0A4U0X910)
  N(2)-formyl-N(1)-(5-phospho-beta-D-ribosyl)glycinamide + L-glutamine + ATP + H2O = 2-formamido-N(1)-(5-O-phospho-beta-D-ribosyl)acetamidine + L-glutamate + ADP + phosphate + H(+) [RHEA:17129]
Step 2 of 2: phosphoribosylformylglycinamidine cyclo-ligase (EC 6.3.3.1). Genes: B0A49_04102 (A0A4U0XHS5)
  2-formamido-N(1)-(5-O-phospho-beta-D-ribosyl)acetamidine + ATP = 5-amino-1-(5-phospho-beta-D-ribosyl)imidazole + ADP + phosphate + H(+) [RHEA:23032]

Sub-pathway: 5-amino-1-(5-phospho-D-ribosyl)imidazole-4-carboxylate from 5-amino-1-(5-phospho-D-ribosyl)imidazole (carboxylase route)
Step 1 of 1: phosphoribosylaminoimidazole carboxylase (EC 4.1.1.21). Genes: B0A49_03888 (A0A4U0XDE6)
  5-amino-1-(5-phospho-D-ribosyl)imidazole-4-carboxylate + H(+) = 5-amino-1-(5-phospho-beta-D-ribosyl)imidazole + CO2 [RHEA:10792]

Sub-pathway: 5-amino-1-(5-phospho-D-ribosyl)imidazole-4-carboxamide from 5-amino-1-(5-phospho-D-ribosyl)imidazole-4-carboxylate
Step 2 of 2: adenylosuccinate lyase (EC 4.3.2.2). Genes: B0A49_05210 (A0A4U0X001)
  (2S)-2-[5-amino-1-(5-phospho-beta-D-ribosyl)imidazole-4-carboxamido]succinate = 5-amino-1-(5-phospho-beta-D-ribosyl)imidazole-4-carboxamide + fumarate [RHEA:23920]
  N(6)-(1,2-dicarboxyethyl)-AMP = fumarate + AMP [RHEA:16853]

Not placed at a step:
Member: homoserine kinase (EC 2.7.1.39). Genes: B0A49_04103 (A0A4U0XDM3)
  L-homoserine + ATP = O-phospho-L-homoserine + ADP + H(+) [RHEA:13985]
Other members. Genes: B0A49_09277 (A0A4U0WYX9), B0A49_01871 (A0A4U0XF17), B0A49_01161 (A0A4U0XMU3), B0A49_00199 (A0A4U0XZF9), B0A49_01526 (A0A4U0Y0J2), B0A49_00665 (A0A4U0Y1K8)
